Photosystem I in Syntrophotalea carbinolica DSM 2380

Genome GCF_000012885.1 (Thermodesulfobacteriota); 2 of 17 orthologous groups present.

- Ycf3, Photosystem I assembly protein Ycf3, contains TPR repeats (COG5713): PCAR_RS01260 (WP_158447389.1, 790 aa)
- Ycf37, Photosystem I assembly protein Ycf37, contains TPR repeats (COG5714): PCAR_RS08620 (WP_011341269.1, 769 aa), PCAR_RS09345 (WP_011341413.1, 767 aa)
Not found in this genome: PsaA (COG5701), PsaB (COG5702), PsaC (COG5703), PsaD (COG5704), PsaE (COG5705), PsaF (COG5706), PsaI (COG5707), PsaJ (COG5708), PsaK (COG5709), PsaL (COG5710), PsaM (COG5711), Ycf4 (COG5712), Ycf33 (COG5715), LHCA5 (COG5743), PsaX (COG5745)
